Organism: Avicennia marina
Source: MapMan bin assignment (PLAZA 5.0)

Genes assigned to this bin (2):
- MSTRG.11457
- MSTRG.23132

MapMan bin: Phytohormone action > ethylene > perception and signal transduction > EIN2-stabilizing factor (MHZ3)
Identifier: 11.5.2.7
Parent bin: Phytohormone action > ethylene > perception and signal transduction
